Organism: Oryza sativa Japonica Group
Source: MapMan bin assignment (MapMan store resource 541)

Component eIF3a (1):
LOC4326038

Component eIF3j (2):
LOC4328129, LOC4339203

Component eIF3k (1):
LOC4331842

Component eIF3l (2):
LOC4327193, LOC4338152

Component eIF3m (1):
LOC4334895

Component eIF3b (1):
LOC4349446

Component eIF3c (1):
- LOC4342306 (eukaryotic translation initiation factor 3 subunit C)

Component eIF3d (1):
LOC4339634

Component eIF3e (3):
LOC4342489, LOC4342741, LOC4343324

Component eIF3f (1):
LOC4337552

Component eIF3g (2):
- LOC4330962 (uncharacterized LOC4330962)
- LOC4330963 (uncharacterized LOC4330963)

Component eIF3h (1):
LOC4335611

Component eIF3i (2):
LOC4338229, LOC4345234

MapMan bin: Protein biosynthesis > translation initiation > Pre-Initiation Complex (PIC) module > eIF3 mRNA-to-PIC binding complex
Identifier: 17.3.1.3
Parent bin: Protein biosynthesis > translation initiation > Pre-Initiation Complex (PIC) module
Child terms with annotated genes: Protein biosynthesis > translation initiation > Pre-Initiation Complex (PIC) module > eIF3 mRNA-to-PIC binding complex > component eIF3a (1); Protein biosynthesis > translation initiation > Pre-Initiation Complex (PIC) module > eIF3 mRNA-to-PIC binding complex > component eIF3j (2); Protein biosynthesis > translation initiation > Pre-Initiation Complex (PIC) module > eIF3 mRNA-to-PIC binding complex > component eIF3k (1); Protein biosynthesis > translation initiation > Pre-Initiation Complex (PIC) module > eIF3 mRNA-to-PIC binding complex > component eIF3l (2); Protein biosynthesis > translation initiation > Pre-Initiation Complex (PIC) module > eIF3 mRNA-to-PIC binding complex > component eIF3m (1); Protein biosynthesis > translation initiation > Pre-Initiation Complex (PIC) module > eIF3 mRNA-to-PIC binding complex > component eIF3b (1); Protein biosynthesis > translation initiation > Pre-Initiation Complex (PIC) module > eIF3 mRNA-to-PIC binding complex > component eIF3c (1); Protein biosynthesis > translation initiation > Pre-Initiation Complex (PIC) module > eIF3 mRNA-to-PIC binding complex > component eIF3d (1); Protein biosynthesis > translation initiation > Pre-Initiation Complex (PIC) module > eIF3 mRNA-to-PIC binding complex > component eIF3e (3); Protein biosynthesis > translation initiation > Pre-Initiation Complex (PIC) module > eIF3 mRNA-to-PIC binding complex > component eIF3f (1); Protein biosynthesis > translation initiation > Pre-Initiation Complex (PIC) module > eIF3 mRNA-to-PIC binding complex > component eIF3g (2); Protein biosynthesis > translation initiation > Pre-Initiation Complex (PIC) module > eIF3 mRNA-to-PIC binding complex > component eIF3h (1); Protein biosynthesis > translation initiation > Pre-Initiation Complex (PIC) module > eIF3 mRNA-to-PIC binding complex > component eIF3i (2)
